Polypeptide chain elongation in Secundilactobacillus similis DSM 23365 = JCM 2765

Class: Protein biosynthesis. Proteins placed by automatic annotation (unreviewed entries).

Other members. Genes: efp (FD14_GL000723, A0A0R2F587)
